Organism: Malus domestica
Source: MapMan bin assignment (PLAZA 5.0)

Genes assigned to this bin (3):
- MD01G1104800
- MD12G1055400
- MD14G1054800

MapMan bin: Redox homeostasis > thiol-based redox regulation > thioredoxin activities > plastidial thioredoxin (WCRKC)
Identifier: 10.4.3.9
Parent bin: Redox homeostasis > thiol-based redox regulation > thioredoxin activities
